Other types of O-glycan biosynthesis - Calonectris borealis (Cory's shearwater)
KEGG pathway cbor00514
Organism: Calonectris borealis (Cory's shearwater) (Eukaryotes > Animals > Birds > other Neoaves)
Projected from a reference pathway through KEGG orthologs, so not all of it need apply to this organism.
Only part of this genome's gene assignments is listed here.
Class: Metabolism > Glycan biosynthesis and metabolism

[Reactions]
  UDP-alpha-D-galactose + Procollagen 5-hydroxy-L-lysine <=> UDP + 5-(D-Galactosyloxy)-L-lysine-procollagen (R03380, EC 2.4.1.50). Catalysed by collagen beta-1,O-galactosyltransferase: COLGALT1 (142073915), COLGALT2 (142085177).
  UDP-N-acetyl-D-galactosamine + [Protein]-L-serine <=> UDP + Tn antigen (R05907, EC 2.4.1.41). Catalysed by polypeptide N-acetylgalactosaminyltransferase: GALNT6 (142073730), GALNT12 (142078949), GALNT1 (142078977), GALNT15 (142079370), GALNT11 (142079633), GALNT2 (142080634), GALNT14 (142081244), GALNT7 (142081942), GALNTL6 (142081943), GALNT4 (142082659), GALNT16 (142082993), GALNT13 (142083344), GALNT3 (142083557), GALNT5 (142083873), GALNT8 (142088030), GALNT18 (142088152), GALNT10 (142088682), GALNT9 (142090344), GALNT17 (142090702).
  UDP-D-galactose + Tn antigen <=> UDP + Thomsen-Friedenreich antigen (R05908, EC 2.4.1.122). Catalysed by glycoprotein-N-acetylgalactosamine 3-beta-galactosyltransferase: 142073610, 142073643, C1GALT1 (142079461); C1GALT1-specific chaperone 1: C1GALT1C1 (142087774).
  Dolichyl phosphate D-mannose + [Protein]-L-serine <=> Dolichyl phosphate + G13027 (R07620, EC 2.4.1.109). Catalysed by dolichyl-phosphate-mannose-protein mannosyltransferase: POMT2 (142082832), POMT1 (142091382).
  UDP-D-xylose + G13051 <=> UDP + G03532 (R09290, EC 2.4.2.42). Catalysed by UDP-D-xylose:beta-D-glucoside alpha-1,3-D-xylosyltransferase: GXYLT1 (142081226), GXYLT2 (142086093).
  GDP-L-fucose + [Protein]-L-serine <=> GDP + G13052 (R09295, EC 2.4.1.221). Catalysed by peptide-O-fucosyltransferase: POFUT2 (142083827), POFUT1 (142089859).
  UDP-N-acetyl-D-glucosamine + G13052 <=> UDP + G13053 (R09296, EC 2.4.1.222). Catalysed by fringe: MFNG (142084786), LFNG (142089170), RFNG (142090829).
  CMP-N-acetylneuraminate + G13054 <=> CMP + G05914 (R09297, EC 2.4.3.6). Catalysed by N-acetyllactosaminide alpha-2,3-sialyltransferase (sialyltransferase 6): ST3GAL3 (142084869).
  CMP-N-acetylneuraminate + G13054 <=> CMP + G10982 (R09298, EC 2.4.3.1). Catalysed by beta-galactoside alpha-2,6-sialyltransferase (sialyltransferase 1): ST6GAL1 (142085787); beta-galactoside alpha-2,6-sialyltransferase (sialyltransferase 2): ST6GAL2 (142075908).
  UDP-D-galactose + G13053 <=> UDP + G13054 (R09299, EC 2.4.1.-). Catalysed by beta-1,4-galactosyltransferase 1: B4GALT1 (142075610); beta-1,4-galactosyltransferase 2: B4GALT2 (142084863); beta-1,4-galactosyltransferase 3: 142089822, B4GALT3 (142094199).
  UDP-N-acetyl-D-glucosamine + [Protein]-L-serine <=> UDP + G12573 (R09304, EC 2.4.1.255). Catalysed by protein O-GlcNAc transferase: OGT (142087682); EGF domain-specific O-GlcNAc transferase: EOGT (142086104).
  UDP-D-glucose + [Protein]-L-serine <=> UDP + G13051 (R09315, EC 2.4.1.376). Catalysed by EGF-domain serine glucosyl/xylosyltransferase: POGLUT1 (142091128).
  UDP-D-glucose + G13052 <=> UDP + G10981 (R09316, EC 2.4.1.-). Catalysed by UDP-glucose:O-linked fucose beta-1,3-glucosyltransferase: B3GLCT (142077753).
  UDP-D-xylose + G03532 <=> UDP + G10913 (R12637, EC 2.4.2.62). Catalysed by xylosyl alpha-1,3-xylosyltransferase: XXYLT1 (142085883).

[Other genes on the map]
  POFUT4 (142084193): peptide-O-fucosyltransferase [K11257; EC 2.4.1.221]
